Pathway: Phosphotransferase system (PTS) - Haemophilus ducreyi
KEGG pathway hdu02060
Organism: Haemophilus ducreyi (Prokaryotes > Bacteria > other Gammaproteobacteria > Haemophilus)
Genes are placed on KEGG's reference pathway by orthology. The organism may not use every step.
Class: Environmental Information Processing > Membrane transport

[Interactions and regulation (reference wiring, genes placed by orthology)]
* Key: -> activation, -| inhibition, => induced expression, =| repressed expression, --- binding, -+- dissociation, ..> indirect effect, -/- lost interaction, ... state change.
* ptsI -> ptsH (phosphorylation)
* ptsH -> crr; the complex of manZ + manY + manX; the complex of sgaT + HD_1859 [ulaC] (phosphorylation)
* crr is linked to D-Glucose 6-phosphate (relation type not given)
* The complex of manZ + manY + manX is linked to D-Mannose 6-phosphate (relation type not given)
* crr is linked to Maltose 6'-phosphate/D-Glucose 6-phosphate (relation type not given)
* crr is linked to Arbutin 6-phosphate/Salicin 6-phosphate/6-Phospho-beta-D-glucosyl-(1,4)-D-glucose (relation type not given)
* crr is linked to N-Acetylmuramic acid 6-phosphate (relation type not given)
* crr is linked to alpha,alpha'-Trehalose 6-phosphate (relation type not given)
* The complex of sgaT + HD_1859 [ulaC] is linked to L-Ascorbate 6-phosphate (relation type not given)
* D-Glucose is linked to crr (relation type not given)
* D-Mannose is linked to the complex of manZ + manY + manX (relation type not given)
* Maltose/D-Glucose is linked to crr (relation type not given)
* Arbutin/Salicin/Cellobiose is linked to crr (relation type not given)
* Nitrogen is linked to ptsN (relation type not given)
* alpha,alpha-Trehalose is linked to crr (relation type not given)
* N-Acetylmuramate is linked to crr (relation type not given)
* Ascorbate is linked to the complex of sgaT + HD_1859 [ulaC] (relation type not given)

[Genes]
* ptsI (HD_0228): phosphoenolpyruvate phosphotransferase system enzyme I [K08483; EC 2.7.3.9]
* ptsH (HD_0229): PTS system phosphocarrier protein HPr [K02784]
* crr (HD_0227): glucose-specific IIA component [K02777; EC 2.7.1.-]
* manX (HD_0768): mannose-specific phosphotransferase IIAB component [K02794; EC 2.7.1.191]
* manY (HD_0767): mannose-specific phosphotransferase system IIC component [K02795]
* manZ (HD_0766): mannose-specific phosphotransferase system IID component [K02796]
* HD_1859: PTS system Enzyme II-A permease component [K02821; EC 2.7.1.194]
* sgaT (HD_1860): putative PTS system Enzyme II sga subunit [K02822, K03475; EC 2.7.1.194]
* ptsN (HD_0585): PTS system, nitrogen regulatory IIA-like protein [K02806; EC 2.7.1.-]
